Organism: Selaginella moellendorffii
Source: MapMan bin assignment (PLAZA 5.0)

Genes assigned to this bin (1):
- SMO115G0347

MapMan bin: RNA biosynthesis > RNA polymerase II-dependent transcription > transcription elongation > ELONGATOR transcription elongation complex > associated regulatory component DRL1
Identifier: 15.3.5.2.7
Parent bin: RNA biosynthesis > RNA polymerase II-dependent transcription > transcription elongation > ELONGATOR transcription elongation complex
